# Cell division > cell cycle organisation > cell cycle control > CYCLIN regulatory protein activities > regulatory protein (CYCH)

Organism: Lotus japonicus
Source: MapMan bin assignment (MapMan store resource 543)

Genes assigned to this bin (1):
- lotjagi5g1v0221600

Identifier: 13.2.1.1.5
Parent bin: Cell division > cell cycle organisation > cell cycle control > CYCLIN regulatory protein activities
